A KEGG organism pathway
Organism: Arvicola amphibius (Eurasian water vole) (Eukaryotes > Animals > Mammals > Rodents)
Genes are placed on KEGG's reference pathway by orthology. The organism may not use every step.

Interactions and regulation (reference wiring, genes placed by orthology)
- Key: -> activation, -| inhibition, => induced expression, =| repressed expression, --- binding, -+- dissociation, ..> indirect effect, -/- lost interaction, ... state change.
- L-Leucine -| Sesn2
- Sesn2 -| Mios group (Mios, Seh1l, Wdr24, Wdr59, Sec13)
- Mios group -| Depdc5/Nprl2/Nprl3
- Depdc5/Nprl2/Nprl3 -| Rragb/Rraga
- Rragb/Rraga --- Rragc/Rragd/119826814 [RRAGC_D]
- L-Arginine -| Castor1
- Castor1 -| Mios group
- Castor1 --- Castor2
- Slc7a5 --- Slc3a2/119804212 [SLC3A2]
- AMP -> Prkaa1/Prkaa2
- Prkaa1/Prkaa2 -> the complex of Tsc1/Tsc2 + 119816822 [TBC1D7] (phosphorylation)
- Prkaa1/Prkaa2 -| Mtor (phosphorylation)
- the complex of Tsc1/Tsc2 + 119816822 [TBC1D7] -| Rheb
- Rheb -> Mtor
- Mtor --- Mlst8; Telo2; Rptor; Tti1
- Mtor -> Clip1; Grb10; Lpin2/Lpin1/Lpin3; Rps6kb1/Rps6kb2 (phosphorylation)
- Mtor -| Ulk1/Ulk2; Eif4ebp1 (phosphorylation)
- Telo2 --- Tti1
- Eif4ebp1 -| Eif4e group (Eif4e, Eif4e1b, Eif4e2, 119805270 [EIF4E], 119805282 [EIF4E], 119826625 [EIF4E])
- Rps6kb1/Rps6kb2 -> Eif4b/119809415 [EIF4B]; Rps6 group (Rps6, 119800250 [RP-S6e], 119807118 [RP-S6e], 119821193 [RP-S6e]) (phosphorylation)
- the complex of Stk11 + Strada/Stradb + Cab39l/Cab39 -> Prkaa1/Prkaa2 (phosphorylation)
- Slc38a9 -> Lamtor1 group (Lamtor1, Lamtor2, Lamtor3, Lamtor4, Lamtor5)
- Lamtor1 group -> the complex of Rragb/Rraga + Rragc/Rragd/119826814 [RRAGC_D]
- the complex of Rragb/Rraga + Rragc/Rragd/119826814 [RRAGC_D] -> Mtor
- Atp6v1a group (Atp6v1a, Atp6v1b1, Atp6v1b2, Atp6v1c2, Atp6v1c1, Atp6v1d, Atp6v1e1, Atp6v1e2, Atp6v1f, Atp6v1g1, Atp6v1g2, Atp6v1g3, Atp6v1h, 119814857 [ATPeV1D]) -> Lamtor1 group
- Fnip1/Fnip2 --- Flcn
- the complex of Flcn + Fnip1/Fnip2 -> the complex of Rragb/Rraga + Rragc/Rragd/119826814 [RRAGC_D]
- Skp2 group (Skp2, 119805439 [SKP2], 119805441 [SKP2], 119805442 [SKP2]) -| Rragb/Rraga (ubiquitination)
- Rnf152 -| Rragb/Rraga (ubiquitination)
- Wnt1 group (Wnt1, Wnt2b, Wnt2, Wnt3, Wnt4, Wnt5b, Wnt5a, Wnt6, Wnt7a, Wnt7b, Wnt8b, Wnt8a, Wnt9b, Wnt9a, Wnt10a, Wnt10b, Wnt11, Wnt16) -> the complex of Fzd7 group (Fzd7, Fzd1, Fzd2, Fzd3, Fzd4, Fzd8, Fzd5, Fzd6, Fzd9, Fzd10) + Lrp6/Lrp5
- the complex of Fzd7 group + Lrp6/Lrp5 -> Dvl2/Dvl1/Dvl3
- Dvl2/Dvl1/Dvl3 -| Gsk3b
- Gsk3b -> the complex of Tsc1/Tsc2 + 119816822 [TBC1D7] (phosphorylation)
- Tnf -> Tnfrsf1a
- Tnfrsf1a -> Ikbkb
- Ikbkb -| the complex of Tsc1/Tsc2 + 119816822 [TBC1D7] (phosphorylation)
- Fzd7 group --- Lrp6/Lrp5
- Ddit4 -> the complex of Tsc1/Tsc2 + 119816822 [TBC1D7]
- Deptor -| Mtor
- Pten -| Phosphatidylinositol-3,4,5-trisphosphate (phosphorylation)
- Phosphatidylinositol-3,4,5-trisphosphate -> Pdpk1
- Pdpk1 -> Akt1/Akt2/Akt3 (phosphorylation)
- Akt1/Akt2/Akt3 -> Chuk
- Akt1/Akt2/Akt3 -| Akt1s1; the complex of Tsc1/Tsc2 + 119816822 [TBC1D7] (phosphorylation)
- Akt1s1 -| Rptor; Mtor
- Chuk -> Mtor (phosphorylation)
- Mtor --- Rictor
- Mtor -> Rhoa/119807840 [RHOA]; Prkca/Prkcb/Prkcg; Sgk1 (phosphorylation)
- Rictor --- Mapkap1; Prr5l/Prr5
- Igf1/Ins -> Igf1r/Insr
- Igf1r/Insr -> Grb2; Irs1
- Grb2 -> Sos1/Sos2
- Sos1/Sos2 -> Hras group (Hras, Kras, Nras, 119804230 [KRAS])
- Hras group -> Braf/Raf1/119805902 [RAF1]
- Braf/Raf1/119805902 [RAF1] -> Map2k1/Map2k2 (phosphorylation)
- Map2k1/Map2k2 -> Mapk3/Mapk1 (phosphorylation)
- Mapk3/Mapk1 -> Rps6ka6 group (Rps6ka6, Rps6ka3, Rps6ka1, Rps6ka2) (phosphorylation)
- Mapk3/Mapk1 -| the complex of Tsc1/Tsc2 + 119816822 [TBC1D7] (phosphorylation)
- Rps6ka6 group -| the complex of Tsc1/Tsc2 + 119816822 [TBC1D7] (phosphorylation)
- Irs1 -> Pik3cb group (Pik3cb, Pik3cd, Pik3ca, Pik3r1, Pik3r2, 119817743 [PIK3R1_2_3]) (phosphorylation)
- Pik3cb group -> Phosphatidylinositol-3,4,5-trisphosphate
- Pik3cb group -> Mtor (phosphorylation)
- Grb10 -| Igf1r/Insr
- Rps6kb1/Rps6kb2 -| Irs1 (phosphorylation)

Genes
- Wnt2b (119801133): protein Wnt-2b [K00182]
- Wnt2 (119807630): protein Wnt-2 [K00182]
- Wnt3 (119813159): proto-oncogene Wnt-3 [K00312]
- Wnt4 (119817378): protein Wnt-4 [K00408]
- Wnt5b (119808280): protein Wnt-5b [K00444]
- Wnt5a (119827774): protein Wnt-5a isoform X1 [K00444]
- Wnt6 (119821641): protein Wnt-6 [K00445]
- Wnt7a (119808152): protein Wnt-7a [K00572]
- Wnt7b (119823832): protein Wnt-7b isoform X1 [K00572]
- Wnt8b (119801469): protein Wnt-8b [K00714]
- Wnt8a (119815317): protein Wnt-8a [K00714]
- Pik3cb (119810503): phosphatidylinositol 4,5-bisphosphate 3-kinase catalytic subunit beta isoform isoform X1 [K00922; EC 2.7.1.153]
- Pik3cd (119816315): phosphatidylinositol 4,5-bisphosphate 3-kinase catalytic subunit delta isoform isoform X1 [K00922; EC 2.7.1.153]
- Pik3ca (119826317): LOW QUALITY PROTEIN: phosphatidylinositol 4,5-bisphosphate 3-kinase catalytic subunit alpha isoform [K00922; EC 2.7.1.153]
- Wnt9b (119812884): protein Wnt-9b [K01064]
- Wnt9a (119813175): protein Wnt-9a [K01064]
- Pten (119806133): LOW QUALITY PROTEIN: phosphatidylinositol 3,4,5-trisphosphate 3-phosphatase and dual-specificity protein phosphatase PTEN [K01110; EC 3.1.3.16, 3.1.3.48, 3.1.3.67]
- Wnt10a (119821609): protein Wnt-10a [K01357]
- Wnt10b (119823873): protein Wnt-10b [K01357]
- Wnt11 (119802903): protein Wnt-11 isoform X1 [K01384]
- Wnt16 (119808392): protein Wnt-16 [K01558]
- Atp6v1h (119826211): V-type proton ATPase subunit H isoform X1 [K02144]
- Atp6v1a (119824496): V-type proton ATPase catalytic subunit A [K02145; EC 7.1.2.2]
- Atp6v1b1 (119808023): LOW QUALITY PROTEIN: V-type proton ATPase subunit B, kidney isoform [K02147]
- Atp6v1b2 (119813387): V-type proton ATPase subunit B, brain isoform [K02147]
- Atp6v1c2 (119807856): V-type proton ATPase subunit C 2 isoform X1 [K02148]
- Atp6v1c1 (119823117): V-type proton ATPase subunit C 1 [K02148]
- 119814857: V-type proton ATPase subunit D [K02149]
- Atp6v1d (119818609): V-type proton ATPase subunit D [K02149]
- Atp6v1e1 (119808179): V-type proton ATPase subunit E 1 [K02150]
- Atp6v1e2 (119808411): V-type proton ATPase subunit E 2 [K02150]
- Atp6v1f (119807656): V-type proton ATPase subunit F [K02151]
- Atp6v1g1 (119817591): V-type proton ATPase subunit G 1 [K02152]
- Atp6v1g2 (119822528): V-type proton ATPase subunit G 2 [K02152]
- Atp6v1g3 (119828141): V-type proton ATPase subunit G 3 isoform X1 [K02152]
- Fzd2 (119813185): frizzled-2 [K02235]
- Fzd3 (119800348): frizzled-3 [K02329]
- Dvl2 (119811174): segment polarity protein dishevelled homolog DVL-2 isoform X1 [K02353]
- Dvl1 (119816593): segment polarity protein dishevelled homolog DVL-1 isoform X1 [K02353]
- Dvl3 (119824840): segment polarity protein dishevelled homolog DVL-3 isoform X1 [K02353]
- Fzd4 (119802675): frizzled-4 [K02354]
- Fzd8 (119802282): frizzled-8 [K02375]
- Fzd5 (119820296): frizzled-5 [K02375]
- Fzd6 (119822803): frizzled-6 [K02376]
- Fzd7 (119803883): frizzled-7 [K02432]
- Fzd1 (119803894): frizzled-1 [K02432]
- Pik3r1 (119808979): phosphatidylinositol 3-kinase regulatory subunit alpha isoform X1 [K02649]
- Pik3r2 (119812102): phosphatidylinositol 3-kinase regulatory subunit beta [K02649]
- 119817743: phosphoinositide-3-kinase regulatory subunit alpha/beta/delta [K02649]
- Prkca (119812144): protein kinase C alpha type [K02677; EC 2.7.11.13]
- Hras (119800249): GTPase HRas isoform X1 [K02833]
- Fzd9 (119825464): frizzled-9 [K02842]
- Fzd10 (119825673): frizzled-10 [K02842]
- 119800250: 40S ribosomal protein S6-like [K02991]
- 119807118: 40S ribosomal protein S6-like [K02991]
- Rps6 (119818034): 40S ribosomal protein S6 [K02991]
- 119821193: 40S ribosomal protein S6-like [K02991]
- Lrp6 (119806598): low-density lipoprotein receptor-related protein 6 [K03068]
- Lrp5 (119825088): low-density lipoprotein receptor-related protein 5 [K03068]
- Gsk3b (119824224): LOW QUALITY PROTEIN: glycogen synthase kinase-3 beta [K03083; EC 2.7.11.26]
- Sos1 (119806329): LOW QUALITY PROTEIN: son of sevenless homolog 1 [K03099]
- Sos2 (119818434): son of sevenless homolog 2 isoform X1 [K03099]
- Tnf (119822506): tumor necrosis factor [K03156]
- Tnfrsf1a (119808154): tumor necrosis factor receptor superfamily member 1A isoform X1 [K03158]
- Wnt1 (119824043): proto-oncogene Wnt-1 [K03209]
- 119809415: eukaryotic translation initiation factor 4B-like [K03258]
- Eif4b (119822551): eukaryotic translation initiation factor 4B isoform X1 [K03258]
- Eif4e (119801210): eukaryotic translation initiation factor 4E [K03259]
- 119805270: LOW QUALITY PROTEIN: eukaryotic translation initiation factor 4E-like [K03259]
- 119805282: LOW QUALITY PROTEIN: eukaryotic translation initiation factor 4E-like [K03259]
- Eif4e1b (119817130): eukaryotic translation initiation factor 4E type 1B [K03259]
- Eif4e2 (119820579): eukaryotic translation initiation factor 4E type 2 isoform X1 [K03259]
- 119826625: eukaryotic translation initiation factor 4E-like [K03259]
- 119805439: LOW QUALITY PROTEIN: S-phase kinase-associated protein 2-like [K03875]
- 119805441: S-phase kinase-associated protein 2-like [K03875]
- 119805442: S-phase kinase-associated protein 2-like [K03875]
- Skp2 (119809590): S-phase kinase-associated protein 2 isoform X1 [K03875]
- Grb2 (119813014): growth factor receptor-bound protein 2 [K04364]
- Braf (119806667): LOW QUALITY PROTEIN: serine/threonine-protein kinase B-raf [K04365; EC 2.7.11.1]
- 119805902: RAF proto-oncogene serine/threonine-protein kinase [K04366; EC 2.7.11.1]
- Raf1 (119808272): RAF proto-oncogene serine/threonine-protein kinase isoform X1 [K04366; EC 2.7.11.1]
- Map2k1 (119809903): dual specificity mitogen-activated protein kinase kinase 1 [K04368; EC 2.7.12.2]
- Map2k2 (119827491): dual specificity mitogen-activated protein kinase kinase 2 [K04369; EC 2.7.12.2]
- Lamtor3 (119801293): ragulator complex protein LAMTOR3 [K04370]
- Mapk3 (119813356): mitogen-activated protein kinase 3 [K04371; EC 2.7.11.24]
- Mapk1 (119824680): mitogen-activated protein kinase 1 [K04371; EC 2.7.11.24]
- Rps6ka6 (119804739): ribosomal protein S6 kinase alpha-6 isoform X1 [K04373; EC 2.7.11.1]
- Rps6ka3 (119804854): ribosomal protein S6 kinase alpha-3 isoform X1 [K04373; EC 2.7.11.1]
- Rps6ka1 (119816400): ribosomal protein S6 kinase alpha-1 isoform X1 [K04373; EC 2.7.11.1]
- Rps6ka2 (119820494): ribosomal protein S6 kinase alpha-2 [K04373; EC 2.7.11.1]
- Akt1 (119818643): RAC-alpha serine/threonine-protein kinase isoform X1 [K04456; EC 2.7.11.1]
- Akt2 (119820487): RAC-beta serine/threonine-protein kinase [K04456; EC 2.7.11.1]
- Akt3 (119827246): RAC-gamma serine/threonine-protein kinase isoform X1 [K04456; EC 2.7.11.1]
- Chuk (119816335): inhibitor of nuclear factor kappa-B kinase subunit alpha isoform X1 [K04467; EC 2.7.11.10]
- 119807840: Ras homolog gene family, member A [K04513]
- Rhoa (119810493): transforming protein RhoA [K04513]
- Ins (119805421): insulin [K04526]
- Insr (119825604): insulin receptor isoform X1 [K04527; EC 2.7.10.1]
- Rps6kb1 (119813254): ribosomal protein S6 kinase beta-1 isoform X1 [K04688; EC 2.7.11.1]
- Rps6kb2 (119814876): ribosomal protein S6 kinase beta-2 isoform X1 [K04688; EC 2.7.11.1]
- Igf1r (119802616): insulin-like growth factor 1 receptor [K05087; EC 2.7.10.1]
- Igf1 (119803277): insulin-like growth factor I isoform X1 [K05459]
- Pdpk1 (119813044): 3-phosphoinositide-dependent protein kinase 1 [K06276; EC 2.7.11.1]
- Slc3a2 (119803876): 4F2 cell-surface antigen heavy chain [K06519]
- 119804212: LOW QUALITY PROTEIN: 4F2 cell-surface antigen heavy chain-like [K06519]
- Prkaa1 (119810200): 5'-AMP-activated protein kinase catalytic subunit alpha-1 isoform X1 [K07198; EC 2.7.11.31]
- Prkaa2 (119816370): 5'-AMP-activated protein kinase catalytic subunit alpha-2 isoform X1 [K07198; EC 2.7.11.31]
- Mtor (119816408): serine/threonine-protein kinase mTOR [K07203; EC 2.7.11.1]
- Rptor (119813137): LOW QUALITY PROTEIN: regulatory-associated protein of mTOR [K07204]
- Eif4ebp1 (119813700): eukaryotic translation initiation factor 4E-binding protein 1 [K07205]
- Tsc1 (119818627): hamartin isoform X1 [K07206]
- Tsc2 (119811857): tuberin isoform X1 [K07207]
- Rheb (119807890): GTP-binding protein Rheb [K07208]
- Ikbkb (119812324): inhibitor of nuclear factor kappa-B kinase subunit beta [K07209; EC 2.7.11.10]
- Stk11 (119813272): serine/threonine-protein kinase STK11 isoform X1 [K07298; EC 2.7.11.1]
- 119804230: GTPase KRas [K07827]
- Kras (119806318): GTPase KRas isoform X1 [K07827]
- Nras (119801497): GTPase NRas [K07828]
- Mlst8 (119812888): target of rapamycin complex subunit LST8 [K08266]
- Rictor (119809109): rapamycin-insensitive companion of mTOR [K08267]
- Ulk2 (119811830): serine/threonine-protein kinase ULK2 isoform X1 [K08269; EC 2.7.11.1]
- Ddit4 (119823279): DNA damage-inducible transcript 4 protein [K08270]
- Strada (119812450): STE20-related kinase adapter protein alpha isoform X1 [K08271]
- Cab39l (119799820): LOW QUALITY PROTEIN: calcium-binding protein 39-like [K08272]
- Cab39 (119821157): calcium-binding protein 39 [K08272]
- Flcn (119812684): folliculin [K09594]
- Clip1 (119824500): CAP-Gly domain-containing linker protein 1 isoform X1 [K10421]
- Telo2 (119811137): telomere length regulation protein TEL2 homolog [K11137]
- Sgk1 (119821263): serine/threonine-protein kinase Sgk1 isoform X1 [K13302; EC 2.7.11.1]
- Slc7a5 (119802148): solute carrier family 7 (L-type amino acid transporter), member 5 [K13780]
- Sec13 (119807810): protein transport protein SEC13 [K14004]
- Seh1l (119814161): nucleoporin SEH1 [K14299]
- Slc38a9 (119809182): solute carrier family 38 (sodium-coupled neutral amino acid transporter), member 9 [K14995]
- Rnf152 (119827593): E3 ubiquitin-protein ligase RNF152 [K15705; EC 2.3.2.27]
- Lpin2 (119803803): phosphatidate phosphatase LPIN2 isoform X1 [K15728; EC 3.1.3.4]
- Lpin1 (119807927): phosphatidate phosphatase LPIN1 isoform X1 [K15728; EC 3.1.3.4]
- Lpin3 (119814831): phosphatidate phosphatase LPIN3 isoform X1 [K15728; EC 3.1.3.4]
- Irs1 (119820738): insulin receptor substrate 1 [K16172]
- Akt1s1 (119802583): proline-rich AKT1 substrate 1 isoform X1 [K16184]
- Rragb (119805311): Ras-related GTP-binding protein A/B [K16185]
- Rraga (119816705): Ras-related GTP-binding protein A/B [K16185]
- Rragc (119816846): Ras-related GTP-binding protein C/D [K16186]
- Rragd (119826432): Ras-related GTP-binding protein C/D [K16186]
- 119826814: Ras-related GTP-binding protein C/D [K16186]
- Lamtor5 (119801475): ragulator complex protein LAMTOR5 [K16344]
- Stradb (119803778): STE20-related kinase adapter protein beta isoform X1 [K17532]
- Prkcb (119822917): protein kinase C beta type isoform X1 [K19662; EC 2.7.11.13]
- Prkcg (119820784): protein kinase C gamma type [K19663; EC 2.7.11.13]
- Grb10 (119825177): growth factor receptor-bound protein 10 [K20064]
- Sesn2 (119816499): sestrin-2 isoform X1 [K20394]
- 119816822: TBC1 domain family member 7 [K20396]
- Lamtor1 (119808178): ragulator complex protein LAMTOR1 [K20397]
- Lamtor2 (119801013): ragulator complex protein LAMTOR2 [K20398]
- Lamtor4 (119825397): ragulator complex protein LAMTOR4 [K20399]
- Fnip1 (119811811): folliculin-interacting protein 1 [K20400]
- Fnip2 (119826109): folliculin-interacting protein 2 [K20401]
- Deptor (119822987): DEP domain-containing mTOR-interacting protein [K20402]
- Tti1 (119815027): TELO2-interacting protein 1 homolog isoform X1 [K20403]
- Depdc5 (119811355): SEA/GATOR complex protein SEA1/DEPDC5 [K20404]
- Nprl2 (119810248): nitrogen permease regulator 2 [K20405]
- Nprl3 (119811289): nitrogen permease regulator 3 [K20406]
- Mios (119807586): SEA/GATOR complex protein SEA4/MIOS [K20407]
- Wdr24 (119812249): SEA/GATOR complex protein SEA2/WDR24 [K20408]
- Wdr59 (119801662): SEA/GATOR complex protein SEA3/WDR59 [K20409]
- Mapkap1 (119818986): target of rapamycin complex 2 subunit MAPKAP1/AVO1 [K20410]
- Prr5l (119814669): proline-rich protein 5 [K20411]
- Prr5 (119822391): proline-rich protein 5 [K20411]
- Ulk1 (119824755): serine/threonine-protein kinase ULK1 [K21357; EC 2.7.11.1]
- Castor1 (119806798): cytosolic arginine sensor for mTORC1 subunit 1 [K23080]
- Castor2 (119825560): cytosolic arginine sensor for mTORC1 subunit 2 [K23081]

The pathway described above: mTOR signaling pathway - Arvicola amphibius (Eurasian water vole)
KEGG pathway aamp04150
Class: Environmental Information Processing > Signal transduction

The mammalian (mechanistic) target of rapamycin (mTOR) is a highly conserved serine/threonine protein kinase, which exists in two complexes termed mTOR complex 1 (mTORC1) and 2 (mTORC2). mTORC1 contains mTOR, Raptor, PRAS40, Deptor, mLST8, Tel2 and Tti1. mTORC1 is activated by the presence of growth factors, amino acids, energy status, stress and oxygen levels to regulate several biological processes, including lipid metabolism, autophagy, protein synthesis and ribosome biogenesis. On the other hand, mTORC2, which consists of mTOR, mSin1, Rictor, Protor, Deptor, mLST8, Tel2 and Tti1, responds to growth factors and controls cytoskeletal organization, metabolism and survival.
